AGORA2 Rubrobacter xylanophilus DSM 9941: Galactose metabolism
Organism: Rubrobacter xylanophilus DSM 9941
4 reactions and 3 genes.

1. Galactokinase (GALK), EC 2.7.1.6
   ATP + D-Galactose -> ADP + D-galactopyranose 1-phosphate + H+  (cytosol)
   MetaNetX MNXR32659

2. UDPglucose-Hexose-1-Phosphate Uridylyltransferase (UGLT), EC 2.7.7.12
   D-galactopyranose 1-phosphate + UDPglucose <-> D-Glucose 1-phosphate + UDP-D-galactose(2-)  (cytosol)
   KEGG R00955; MetaNetX MNXR105090

3. UTP-Glucose-1-Phosphate Uridylyltransferase (GALU), EC 2.7.7.9
   D-Glucose 1-phosphate + H+ + UTP <-> Diphosphate + UDPglucose  (cytosol)
   MetaNetX MNXR69105

4. UDPglucose 4-Epimerase (UDPG4E), EC 5.1.3.2
   UDPglucose <-> UDP-D-galactose(2-)  (cytosol)
   Genes: RXYL_RS04735 or RXYL_RS15545 or RXYL_RS00290
   KEGG R00291; MetaNetX MNXR105057